Organism: Oryza barthii

Inferred computationally, by protein orthology, from the curated rice pathway; names of forms and residue numbers follow that pathway's proteins.

Steps (the source gives no order):

Reaction 1: Conversion of L-Glu to L-Asp
L-Glu + OA -> L-Asp + 2OG
Compartment: plastid stroma
Catalysed by: aspartate aminotransferase, L-aspartate:2-oxoglutarate transaminase activity (EC 2.6.1.1)
Where:
  L-Glu = L-glutamate(1-)
  OA = oxaloacetate(2-)
  L-Asp = L-aspartate(1-)
  2OG = 2-oxoglutarate(2-)
  aspartate aminotransferase = any of OBART01G31740, OBART02G10000, OBART02G35990, OBART06G17900, OBART01G38820
Follows, from another pathway: Asparaginase

Reaction 2: Formation of L-Asn catalyzed by asparagine synthase
L-Gln + L-Asp + ATP + H2O -> PPi + L-Glu + L-Asn + AMP
Compartment: cytosol
Catalysed by: asparagine synthetase, asparagine synthase (glutamine-hydrolyzing) activity (EC 6.3.5.4)
Where:
  L-Gln = L-glutamine zwitterion
  L-Asn = L-asparagine zwitterion
  asparagine synthetase = any of OBART06G10130, OBART03G13530
Follows, from another pathway: Aspartate aminotransferase

Reaction 3: Formation of L-Asn catalyzed by aspartate-ammonia ligase
L-Asp + NH3 + ATP -> PPi + L-Asn + AMP
Compartment: cytosol
Catalysed by: OBART06G10130, aspartate-ammonia ligase activity (EC 6.3.1.1)

Members (7): OBART01G31740, OBART01G38820, OBART02G10000, OBART02G35990, OBART03G13530, OBART06G10130, OBART06G17900

Pathway: Asparagine biosynthesis
Plant Reactome R-OBA-1119553; GO: obsolete L-asparagine biosynthetic process from oxaloacetate (GO:0019266)

Parent pathway: Amino acid biosynthesis